Organism: Clostridium porci. Proteins placed by automatic annotation (unreviewed entries).

Sub-pathway: phosphatidylglycerol from CDP-diacylglycerol
Step 1 of 2: CDP-diacylglycerol--glycerol-3-phosphate 1-phosphatidyltransferase (EC 2.7.8.5). Genes: pgsA (FYJ39_01665, A0A7X2NJ45)
  a CDP-1,2-diacyl-sn-glycerol + sn-glycerol 3-phosphate = a 1,2-diacyl-sn-glycero-3-phospho-(1'-sn-glycero-3'-phosphate) + CMP + H(+) [RHEA:12593]

Pathway: phosphatidylglycerol biosynthesis (phospholipid metabolism) in Clostridium porci.
